L-histidine degradation into L-glutamate in Balneicella halophila

Class: Amino-acid degradation. Proteins placed by automatic annotation (unreviewed entries).

Sub-pathway: N-formimidoyl-L-glutamate from L-histidine
Step 1 of 3: histidine ammonia-lyase (EC 4.3.1.3). Genes: C7377_0437 (A0A7L4USD9)
  L-histidine = trans-urocanate + NH4(+) [RHEA:21232]
Step 2 of 3: urocanate hydratase (EC 4.2.1.49). Genes: C7377_0781 (A0A7L4UTH6)
  4-imidazolone-5-propanoate = trans-urocanate + H2O [RHEA:13101]

Not placed at a step:
Other members. Genes: C7377_0787 (A0A7L4US33)
